Organism: Rattus norvegicus (translated from human by orthology)

Regulation collected from pathway and interaction resources:
1. A0A0G2K100 activates [this gene product] [BioGRID, HINT, HPRD, Lit-BM-17, PhosphoPoint, Wang; PMID 10320367, 10400669, 11438536, 11438540, 32707033, 35271311, 10684936]
2. Adar activates [this gene product] [HINT, Wang; PMID 33961781, 35271311]
3. Cdk2 acts on [this gene product] [HPRD, PhosphoSite, Sparser, iPTMnet, phosphoELM; PMID 32123579, 33473134]
4. Prkcb (Protein kinase C beta type) activates [this gene product] [PhosphoSite, SIGNOR, iPTMnet; PMID 18097023, 20870937]
5. Akt1 (RAC-alpha serine/threonine-protein kinase) activates [this gene product] [PhosphoSite, SIGNOR, Wang, iPTMnet; PMID 20870937]
6. Atr acts on [this gene product] [SPIKE; PMID 18077418]
7. Signalling regulators without a cited paper, each acts on [this gene product]: A6J4J4 [SPIKE]; Prkdc [PhosphoPoint]
8. A0A0G2JSI8 regulates transcription of [this gene product] [HTRIdb; PMID 20610535]
9. Ilf2 regulates transcription of [this gene product] [TRRUST; PMID 11739746]
10. Binding partners, no direction known: A0A0G2K0E4 [HPRD, SPIKE; PMID 16189514, 16713569]; A0A0G2K9I8 [HINT, HPRD, IntAct, Lit-BM-17, SPIKE; PMID 10749851, 11850402, 16879614, 35271311, 17145710]; A0A8I5ZY85 [HPRD, SPIKE; PMID 16189514, 16713569]; A0A8I6GAS1 [HPRD, SPIKE; PMID 16189514, 16713569]; A6HIY5 [HPRD, SPIKE; PMID 16189514, 16713569]; Dhx9 [HINT, HPRD; PMID 23986595, 35271311, 12946349]; ENSRNOG00000068861 [HPRD, SPIKE; PMID 16189514, 16713569]; Fus [HINT, HPRD, Lit-BM-17, SPIKE; PMID 11438536, 27460707, 35271311, 16713569]; Gdf9 [HPRD, SPIKE; PMID 16169070]; Ilf2 [BioGRID, HINT, InnateDB, SPIKE; PMID 11739746, 20808282, 23986595, 33961781, 35271311, 17389650, 16189514]; Mdfi [HPRD, SPIKE; PMID 16189514, 16713569]; Ndrg1 [HPRD, SPIKE; PMID 17220478, 17145710]; Prmt1 [HINT, HPRD, IntAct, Lit-BM-17, SPIKE; PMID 10749851, 11850402, 16879614, 35271311, 17145710]; Xpo5 [HINT, HPRD, Lit-BM-17, SPIKE; PMID 11777942, 15254228, 17765891, 16189514]

Target: Ilf3
Identifier: A0A0G2K2T6